Gut microbiome atlas model msp_1839: Glycerophospholipid metabolism
Organism: unclassified Muribaculaceae (metagenomic species pangenome msp_1839)
14 reactions.
The model file names no subsystems; reactions are grouped by the subsystem or pathway that their identifiers have in BiGG, VMH, KEGG or MetaCyc, so a group may be only a fragment of its pathway.

reaction | equation | compartment | EC | gene rule | PMID
sn-Glycerol-3-phosphate:NAD+ 2-oxidoreductase | NADH + H+ + Glycerone-phosphate -> NAD + Glycerol-3-phosphate | cytosol | 1.1.1.8, 1.1.1.94, 1.1.1.261 | - | -
CTP:sn-glycerol-3-phosphate cytidylyltransferase | CTP + Glycerol-3-phosphate <-> PPi + CDPglycerol | cytosol | 2.7.7.39 | - | -
CDPdiacylglycerol:sn-glycerol-3-phosphate 3-phosphatidyltransferase | Glycerol-3-phosphate + CDP-diacylglycerol -> CMP + Phosphatidylglycerophosphate | cytosol | 2.7.8.5 | - | -
Phosphatidylglycerophosphate phosphohydrolase | H2O + Phosphatidylglycerophosphate -> Phosphate + H+ + Phosphatidylglycerol | cytosol | 3.1.3.27 | - | -
Phosphatidylglycerol cholinephosphohydrolase | H2O + Phosphatidylglycerol -> Glycerol-3-phosphate + 1,2-Diacyl-sn-glycerol | cytosol | 3.1.4.3 | - | -
cardiolipin synthase | 2 Phosphatidylglycerol <-> Glycerol + Cardiolipin | cytosol | 2.7.8.- | - | -
sn-Glycero-3-phosphocholine glycerophosphohydrolase | H2O + Glycerophosphocholine -> Glycerol-3-phosphate + Choline | cytosol | 3.1.4.2, 3.1.4.46 | - | -
sn-Glycero-3-phosphoethanolamine glycerophosphohydrolase | H2O + Glycerophosphoethanolamine -> Glycerol-3-phosphate + Aminoethanol | cytosol | 3.1.4.2, 3.1.4.46 | - | -
Phosphatidylcholine cholinephosphohydrolase | H2O + Lecithin -> Phosphocholine + 1,2-Diacyl-sn-glycerol | cytosol | 3.1.4.3 | - | -
CTP:choline-phosphate cytidylyltransferase | CTP + Phosphocholine <-> PPi + CDPcholine | cytosol | 2.7.7.15 | - | -
CTP:phosphatidate cytidyltransferase | CTP + 1,2-diacyl-sn-glycerol 3-phosphate <-> PPi + CDP-diacylglycerol | cytosol | 2.7.7.41 | - | -
Phsophatidyl-L-serine carboxy-lyase | H+ + ps_BS -> CO2 + Phosphatidylethanolamine | cytosol | 4.1.1.65 | - | -
Phosphatidylethanolamine cholinephosphohydrolase | H2O + H+ + Phosphatidylethanolamine -> Phosphoethanolamine + 1,2-Diacyl-sn-glycerol | cytosol | 3.1.4.3 | - | -
Phosphatidylethanolamine 1-acylhydrolase | H2O + Phosphatidylethanolamine -> Carboxylic acid + H+ + L-1-Lysophosphatidylethanolamine | cytosol | 3.1.1.32 | - | -